Glycine, serine, alanine, and threonine metabolism in Maribacter stanieri DSM 19891
Subsystem of EMBL GEMs Maribacter stanieri DSM 19891, a genome-scale metabolic model of Maribacter stanieri DSM 19891. It holds 3 reactions and 2 genes.
The model file names no subsystems; reactions are grouped by the subsystem or pathway that their identifiers have in BiGG, VMH, KEGG or MetaCyc, so a group may be only a fragment of its pathway.

1. Glycine C acetyltransferase  irreversible (GLYATi), EC 2.3.1.37
   L-2-Amino-3-oxobutanoate + CoA => Acetyl-CoA + Glycine  (cytosol)
   Genes: kbl [WP_091901297_1]

2. L-allo-Threonine Aldolase (THRA2i), EC 4.1.2.5
   L-Allo-threonine => Acetaldehyde + Glycine  (cytosol)
   Genes: glyA [WP_091903160_1]

3. Threonine aldolase (THRAi), EC 4.1.2.5
   L-Threonine => Acetaldehyde + Glycine  (cytosol)
   Genes: glyA [WP_091903160_1]

Genes: kbl, glyA